Citric Acid Cycle in Thorsellia anophelis DSM 18579
Subsystem of EMBL GEMs Thorsellia anophelis DSM 18579, a genome-scale metabolic model of Thorsellia anophelis DSM 18579. It holds 10 reactions and 15 genes.
The model file names no subsystems; reactions are grouped by the subsystem or pathway that their identifiers have in BiGG, VMH, KEGG or MetaCyc, so a group may be only a fragment of its pathway.

- Fumarate + H2O <=> L-Malate in the cytosol. Fumarase (EC 4.2.1.2), encoded by WP_093317598.1.
- L-Malate + NAD+ <=> H+ + NADH + Oxaloacetate in the cytosol. Malate dehydrogenase (EC 1.1.1.37), encoded by WP_093316819.1 or WP_093319167.1.
- Acetyl-CoA + H2O + Oxaloacetate => Citrate + CoA + H+ in the cytosol. Citrate synthase (EC 2.3.3.3), encoded by WP_093321517.1.
- Citrate <=> Isocitrate in the cytosol. Aconitase (EC 4.2.1.3), encoded by WP_093317948.1.
- Cis-Aconitate + H2O <=> Isocitrate in the cytosol. Aconitase (half-reaction B, Isocitrate hydro-lyase) (EC 4.2.1.3), encoded by WP_093317948.1.
- Isocitrate + NADP+ <=> 2-Oxoglutarate + CO2 + NADPH in the cytosol. Isocitrate dehydrogenase (NADP) (EC 1.1.1.42), encoded by WP_093320404.1.
- 2-Oxoglutarate + CoA + NAD+ => CO2 + NADH + Succinyl-CoA in the cytosol. 2-Oxogluterate dehydrogenase (EC 2.3.1.61), encoded by WP_093321014.1 and WP_093321527.1 and WP_093321530.1.
- ATP + CoA + Succinate <=> ADP + Phosphate + Succinyl-CoA in the cytosol. Succinyl-CoA synthetase (ADP-forming) (EC 6.2.1.5), encoded by WP_093321533.1 and WP_093321536.1.
- Citrate <=> Cis-Aconitate + H2O in the cytosol. Aconitase (half-reaction A, Citrate hydro-lyase) (EC 4.2.1.3), encoded by WP_093317948.1.
- FADH2 + Fumarate => FAD + Succinate in the cytosol. Succinate dehydrogenase (EC 1.3.5.1), encoded by WP_093321520.1 and WP_093321522.1 and WP_093321525.1 and WP_093321567.1.

Genes: WP_093317948.1, WP_093321014.1, WP_093321527.1, WP_093321530.1, WP_093321517.1, WP_093317598.1, WP_093320404.1, WP_093316819.1, WP_093319167.1, WP_093321520.1, WP_093321522.1, WP_093321525.1, WP_093321567.1, WP_093321533.1, WP_093321536.1